Pentose phosphate pathway in Microbulbifer thermotolerans

Class: Carbohydrate degradation. Proteins placed by automatic annotation (unreviewed entries).

Sub-pathway: D-ribose 5-phosphate from D-ribulose 5-phosphate (non-oxidative stage)
Step 1 of 1: ribose-5-phosphate isomerase (EC 5.3.1.6). Genes: rpiA (A3224_14165, A0A143HPF0)
  aldehydo-D-ribose 5-phosphate = D-ribulose 5-phosphate [RHEA:14657]

Sub-pathway: D-glyceraldehyde 3-phosphate and beta-D-fructose 6-phosphate from D-ribose 5-phosphate and D-xylulose 5-phosphate (non-oxidative stage)
Step 2 of 3: transaldolase (EC 2.2.1.2). Genes: tal (A3224_12060, A0A143HP50)
  D-sedoheptulose 7-phosphate + D-glyceraldehyde 3-phosphate = D-erythrose 4-phosphate + beta-D-fructose 6-phosphate [RHEA:17053]

Sub-pathway: D-ribulose 5-phosphate from D-glucose 6-phosphate (oxidative stage)
Step 1 of 3: glucose-6-phosphate dehydrogenase (NADP(+)) (EC 1.1.1.49); glucose-6-phosphate dehydrogenase [NAD(P)(+)] (EC 1.1.1.363). Genes: zwf (A3224_04785, A0A143HJV7)
  D-glucose 6-phosphate + NADP(+) = 6-phospho-D-glucono-1,5-lactone + NADPH + H(+) [RHEA:15841]
Step 2 of 3: 6-phosphogluconolactonase (EC 3.1.1.31). Genes: pgl (A3224_04790, A0A143HJU8)
  6-phospho-D-glucono-1,5-lactone + H2O = 6-phospho-D-gluconate + H(+) [RHEA:12556]
Step 3 of 3: phosphogluconate dehydrogenase (NADP(+)-dependent, decarboxylating) (EC 1.1.1.44). Genes: A3224_06715 (A0A143HRL2)
  6-phospho-D-gluconate + NADP(+) = D-ribulose 5-phosphate + CO2 + NADPH [RHEA:10116]
